EMBL GEMs Sphingomonas taxi ATCC 55669: Folate Metabolism
Organism: Sphingomonas taxi ATCC 55669
11 reactions and 8 genes.
The model file names no subsystems; reactions are grouped by the subsystem or pathway that their identifiers have in BiGG, VMH, KEGG or MetaCyc, so a group may be only a fragment of its pathway.

reaction | equation | compartment | EC | gene rule | PMID
FOLR2: Folate reductase | NADPH + Folate → 7,8-Dihydrofolate + NADP+ | cytosol | 1.5.1.3 | WP_038661159.1 | -
GCALDD: Glycolaldehyde dehydrogenase | Glycolaldehyde + H2O + NAD+ → Glycolate + 2 H+ + NADH | cytosol | 1.2.1.21 | WP_038665575.1 | -
HPPK: 2-amino-4-hydroxy-6-hydroxymethyldihydropteridine diphosphokinase | ATP + 2 Amino 4 hydroxy 6 hydroxymethyl 7 8 dihydropteridine → AMP + H+ + 2 Amino 4 hydroxy 6 hydroxymethyl 7 8 dihydropteridine diphosphate | cytosol | - | WP_038663785.1 | -
FOLD3: Dihydropteroate synthase | 4-Aminobenzoate + 2 Amino 4 hydroxy 6 hydroxymethyl 7 8 dihydropteridine diphosphate → Dihydropteroate + Diphosphate | cytosol | 2.5.1.15 | WP_038663785.1 or WP_038663950.1 | -
MTHFD: Methylenetetrahydrofolate dehydrogenase (NADP) | 5,10-Methylenetetrahydrofolate + NADP+ ⇌ 5,10-Methenyltetrahydrofolate + NADPH | cytosol | 1.5.1.5 | WP_038664268.1 | -
MTHFC: Methenyltetrahydrofolate cyclohydrolase | H2O + 5,10-Methenyltetrahydrofolate ⇌ 10-Formyltetrahydrofolate + H+ | cytosol | 3.5.4.9 | WP_038664268.1 | -
THFAT: Tetrahydrofolate aminomethyltransferase | H2O + 5,10-Methenyltetrahydrofolate → 5-Formyltetrahydrofolate + H+ | cytosol | 2.1.2.10 | WP_038663813.1 | -
FOMETRi: Aminomethyltransferase | 5-Formyltetrahydrofolate + H+ → H2O + 5,10-Methenyltetrahydrofolate | cytosol | 2.1.2.10 | WP_038660371.1 | -
GLUFT: 5-Formyltetrahydrofolate | 5-Formyltetrahydrofolate + L-Glutamate + H+ → 5,6,7,8-Tetrahydrofolate + N-Formyl-L-glutamate | cytosol | 2.1.2.5 | - | -
MTHFR2: 5,10-methylenetetrahydrofolate reductase (NADH) | 2 H+ + 5,10-Methylenetetrahydrofolate + NADH → 5-Methyltetrahydrofolate + NAD+ | cytosol | 1.5.1.20 | WP_038663211.1 | -
MTHFR2_1: 5,10-methylenetetrahydrofolate reductase (NADH) | H+ + 5,10-Methylenetetrahydrofolate + NADH → 5-Methyltetrahydrofolate + NAD+ | cytosol | 1.5.1.20 | WP_038663211.1 | -

Genes: WP_038663785.1, WP_038663950.1, WP_038661159.1, WP_038660371.1, WP_038665575.1, WP_038664268.1, WP_038663211.1, WP_038663813.1